Pathway: Two-component system - Anaerocolumna chitinilytica
KEGG pathway acht02020
Organism: Anaerocolumna chitinilytica (Prokaryotes > Bacteria > Clostridia > Anaerocolumna)
Genes are placed on KEGG's reference pathway by orthology. The organism may not use every step.
Class: Environmental Information Processing > Signal transduction

[Interactions and regulation (reference wiring, genes placed by orthology)]
Orthophosphate is linked to bsdcttw_06990 [phoR] (relation type not given).
bsdcttw_06990 [phoR] activates bsdcttw_46030 [phoB1] by phosphorylation.
bsdcttw_46030 [phoB1] induces expression of bsdcttw_28750 [ALP].
Potassium cation activates bsdcttw_13590 [kdpD]/bsdcttw_41630 [kdpD].
bsdcttw_13590 [kdpD]/bsdcttw_41630 [kdpD] activates bsdcttw_13600 [kdpE]/bsdcttw_41640 [kdpE] by phosphorylation.
bsdcttw_13600 [kdpE]/bsdcttw_41640 [kdpE] induces expression of kdpA, kdpB and kdpC.
Bacitracin is linked to the complex of bsdcttw_24620 [braE] + bsdcttw_24610 [braD] (relation type not given).
The complex of cheA_1/cheA_2 + bsdcttw_00840 [mcp] group (bsdcttw_00840 [mcp], bsdcttw_04080 [mcp], bsdcttw_04390 [mcp], bsdcttw_05800 [mcp], bsdcttw_08590 [mcp], bsdcttw_13070 [mcp], bsdcttw_14090 [mcp], bsdcttw_16130 [mcp], bsdcttw_17620 [mcp], bsdcttw_23550 [mcp], bsdcttw_24160 [mcp], bsdcttw_24710 [mcp], bsdcttw_27630 [mcp], bsdcttw_28800 [mcp], bsdcttw_33960 [mcp], bsdcttw_34170 [mcp], bsdcttw_34690 [mcp], bsdcttw_37320 [mcp], bsdcttw_39200 [mcp], bsdcttw_40020 [mcp], bsdcttw_47410 [mcp]) + cheW-2/cheW/bsdcttw_31830 [cheW] activates cheY_1 group (cheY_1, cheY_2, bsdcttw_05780 [cheY], bsdcttw_31950 [cheY]), cheB2/cheB and chev by phosphorylation.
cheB2/cheB inhibits bsdcttw_00840 [mcp] group by demethylation.
cheR_1/cheR_2 activates bsdcttw_00840 [mcp] group by methylation.
vanS/bsdcttw_00170 [vanSB]/bsdcttw_20160 [vanSC] activates vanR group (vanR, bsdcttw_00180 [vanRB], bsdcttw_20150 [vanRC], bsdcttw_38800 [vanRC]) by phosphorylation.
vanR group induces expression of bsdcttw_22920 [vanT], bsdcttw_48210 [vanY], vanG and vanY_1/vanY_2.
bsdcttw_00130 [arlS] activates bsdcttw_00120 [arlR] by phosphorylation.
bsdcttw_05560 [nisK]/bsdcttw_40850 [nisK] activates bsdcttw_05550 [nisR]/bsdcttw_40860 [nisR] by phosphorylation.
bsdcttw_05550 [nisR]/bsdcttw_40860 [nisR] induces expression of bsdcttw_13910 [nisT], bsdcttw_05560 [nisK]/bsdcttw_40850 [nisK], bsdcttw_05550 [nisR]/bsdcttw_40860 [nisR], bsdcttw_40890 [nisF] and bsdcttw_40870 [nisG].
yesM_1 group (yesM_1, yesM_2, bsdcttw_01550 [yesM], bsdcttw_05340 [yesM], bsdcttw_08630 [yesM], bsdcttw_08900 [yesM], bsdcttw_09390 [yesM], bsdcttw_09460 [yesM], bsdcttw_09570 [yesM], bsdcttw_12110 [yesM], bsdcttw_13170 [yesM], bsdcttw_13380 [yesM], bsdcttw_19850 [yesM], bsdcttw_20540 [yesM], bsdcttw_22080 [yesM], bsdcttw_27340 [yesM], bsdcttw_29470 [yesM], bsdcttw_33840 [yesM], bsdcttw_40500 [yesM], bsdcttw_41030 [yesM], bsdcttw_42070 [yesM]) activates bsdcttw_01540 [yesN] group (bsdcttw_01540 [yesN], bsdcttw_05350 [yesN], bsdcttw_08670 [yesN], bsdcttw_08890 [yesN], bsdcttw_09400 [yesN], bsdcttw_09470 [yesN], bsdcttw_09580 [yesN], bsdcttw_12100 [yesN], bsdcttw_13180 [yesN], bsdcttw_14050 [yesN], bsdcttw_16150 [yesN], bsdcttw_19860 [yesN], bsdcttw_20550 [yesN], bsdcttw_22090 [yesN], bsdcttw_25380 [yesN], bsdcttw_27350 [yesN], bsdcttw_29460 [yesN], bsdcttw_33830 [yesN], bsdcttw_39260 [yesN], bsdcttw_40490 [yesN], bsdcttw_42080 [yesN], bsdcttw_41020 [yesN]) by phosphorylation.
bsdcttw_42770 [flgM] inhibits bsdcttw_31790 [fliA].
bsdcttw_24620 [braE] activates bsdcttw_24600 [braS].
bsdcttw_24600 [braS] activates bsdcttw_24590 [braR] by phosphorylation.
bsdcttw_24590 [braR] induces expression of bsdcttw_24610 [braD] and bsdcttw_24620 [braE].

[Genes]
bsdcttw_06990: PAS domain-containing sensor histidine kinase [K07636; EC 2.7.13.3]
bsdcttw_46030: DNA-binding response regulator [K07658]
bsdcttw_28750: alkaline phosphatase [K01077; EC 3.1.3.1]
bsdcttw_02670: hypothetical protein [K02040]
pstS (bsdcttw_06930): phosphate ABC transporter substrate-binding protein [K02040]
bsdcttw_06720: hypothetical protein [K04771; EC 3.4.21.107]
bsdcttw_22510: hypothetical protein [K04771; EC 3.4.21.107]
bsdcttw_35880: hypothetical protein [K04771; EC 3.4.21.107]
bsdcttw_46920: hypothetical protein [K04771; EC 3.4.21.107]
fliC (bsdcttw_00320): flagellin [K02406]
bsdcttw_42660: flagellin [K02406]
bsdcttw_31790: RNA polymerase sigma factor [K02405]
motA (bsdcttw_01400): motility protein A [K02556]
bsdcttw_12200: motility protein A [K02556]
bsdcttw_13590: two-component sensor histidine kinase [K07646; EC 2.7.13.3]
bsdcttw_41630: hypothetical protein [K07646; EC 2.7.13.3]
bsdcttw_13600: DNA-binding response regulator [K07667]
bsdcttw_41640: DNA-binding response regulator [K07667]
kdpA (bsdcttw_13560): potassium-transporting ATPase potassium-binding subunit [K01546]
kdpB (bsdcttw_13570): potassium-transporting ATPase ATP-binding subunit [K01547; EC 7.2.2.6]
kdpC (bsdcttw_13580): potassium-transporting ATPase KdpC subunit [K01548]
bsdcttw_35230: DNA-binding response regulator [K07775]
vicR (bsdcttw_21610): DNA-binding response regulator [K07668]
dnaA (bsdcttw_00010): chromosomal replication initiator protein DnaA [K02313]
bsdcttw_24620: ABC transporter permease [K19084]
bsdcttw_24610: bacteriocin ABC transporter ATP-binding protein [K19083]
bsdcttw_24600: sensor histidine kinase [K19081; EC 2.7.13.3]
bsdcttw_24590: DNA-binding response regulator [K19082]
bsdcttw_35260: hypothetical protein [K14205; EC 2.3.2.3]
bsdcttw_00170: hypothetical protein [K18345; EC 2.7.13.3]
bsdcttw_20160: vancomycin resistance histidine kinase VanS [K18350; EC 2.7.13.3]
vanS (bsdcttw_22880): vancomycin resistance histidine kinase VanS [K18350; EC 2.7.13.3]
bsdcttw_00180: DNA-binding response regulator [K18344]
bsdcttw_20150: DNA-binding response regulator [K18349]
vanR (bsdcttw_22870): DNA-binding response regulator [K18349]
bsdcttw_38800: DNA-binding response regulator [K18349]
bsdcttw_48210: hypothetical protein [K07260; EC 3.4.17.14]
vanG (bsdcttw_22890): D-alanine--D-alanine ligase [K18856; EC 6.3.2.35]
vanY_1 (bsdcttw_22900): D-alanyl-D-alanine carboxypeptidase [K18866; EC 3.4.13.22, 3.4.17.14]
vanY_2 (bsdcttw_27600): D-alanyl-D-alanine carboxypeptidase [K18866; EC 3.4.13.22, 3.4.17.14]
bsdcttw_22920: hypothetical protein [K18348; EC 5.1.1.18, 5.1.1.1]
bsdcttw_00130: two-component sensor histidine kinase [K18940; EC 2.7.13.3]
bsdcttw_00120: DNA-binding response regulator [K18941]
bsdcttw_05560: hypothetical protein [K20487; EC 2.7.13.3]
bsdcttw_40850: two-component sensor histidine kinase [K20487; EC 2.7.13.3]
bsdcttw_05550: DNA-binding response regulator [K20488]
bsdcttw_40860: DNA-binding response regulator [K20488]
bsdcttw_13910: ABC transporter ATP-binding protein [K20485]
bsdcttw_40890: antibiotic ABC transporter ATP-binding protein [K20490]
bsdcttw_40870: hypothetical protein [K20492]
spo0A (bsdcttw_35460): stage 0 sporulation protein A [K07699]
bsdcttw_19690: C4-dicarboxylate ABC transporter [K07792]
bsdcttw_04690: malate dehydrogenase [K00027; EC 1.1.1.38]
natA (bsdcttw_34680): sodium ABC transporter ATP-binding protein [K09697; EC 7.2.2.4]
bsdcttw_34670: antibiotic ABC transporter permease [K09696]
agrB (bsdcttw_33220): accessory gene regulator [K07813]
bsdcttw_33210: hypothetical protein [K07800]
csrA (bsdcttw_42710): carbon storage regulator [K03563]
bsdcttw_49490: hypothetical protein [K07777; EC 2.7.13.3]
bsdcttw_00470: type II/IV secretion system protein [K02283; EC 7.4.2.8]
bsdcttw_14420: type II secretion system protein E [K02283; EC 7.4.2.8]
bsdcttw_36640: hypothetical protein [K02283; EC 7.4.2.8]
bsdcttw_00480: hypothetical protein [K12510]
bsdcttw_00490: hypothetical protein [K12511]
glnB_1 (bsdcttw_07750): nitrogen regulatory protein P-II [K04751]
glnB_2 (bsdcttw_36460): nitrogen regulatory protein P-II [K04751]
bsdcttw_12260: glutamine synthetase [K01915; EC 6.3.1.2]
bsdcttw_25220: glutamine synthetase [K01915; EC 6.3.1.2]
hno (bsdcttw_14850): RNA polymerase sigma-54 factor [K03092]
cheR_1 (bsdcttw_05810): chemotaxis protein CheR [K00575; EC 2.1.1.80]
cheR_2 (bsdcttw_28570): chemotaxis protein CheR [K00575; EC 2.1.1.80]
bsdcttw_00840: methyl-accepting chemotaxis protein [K03406]
bsdcttw_04080: hypothetical protein [K03406]
bsdcttw_04390: methyl-accepting chemotaxis protein [K03406]
bsdcttw_05800: methyl-accepting chemotaxis protein [K03406]
bsdcttw_08590: chemotaxis protein [K03406]
bsdcttw_13070: chemotaxis protein [K03406]
bsdcttw_14090: methyl-accepting chemotaxis protein [K03406]
bsdcttw_16130: methyl-accepting chemotaxis protein [K03406]
bsdcttw_17620: methyl-accepting chemotaxis protein [K03406]
bsdcttw_23550: methyl-accepting chemotaxis protein [K03406]
bsdcttw_24160: hypothetical protein [K03406]
bsdcttw_24710: methyl-accepting chemotaxis protein [K03406]
bsdcttw_27630: methyl-accepting chemotaxis protein [K03406]
bsdcttw_28800: hypothetical protein [K03406]
bsdcttw_33960: methyl-accepting chemotaxis protein [K03406]
bsdcttw_34170: methyl-accepting chemotaxis protein [K03406]
bsdcttw_34690: methyl-accepting chemotaxis protein [K03406]
bsdcttw_37320: hypothetical protein [K03406]
bsdcttw_39200: methyl-accepting chemotaxis protein [K03406]
bsdcttw_40020: methyl-accepting chemotaxis protein [K03406]
bsdcttw_47410: hypothetical protein [K03406]
cheW-2 (bsdcttw_03810): chemotaxis protein CheW [K03408]
cheW (bsdcttw_05790): chemotaxis protein CheW [K03408]
bsdcttw_31830: chemotaxis protein CheW [K03408]
cheA_1 (bsdcttw_05760): chemotaxis protein CheA [K03407; EC 2.7.13.3]
cheA_2 (bsdcttw_31840): chemotaxis protein CheA [K03407; EC 2.7.13.3]
cheY_1 (bsdcttw_05750): response regulator [K03413]
bsdcttw_05780: response regulator [K03413]
bsdcttw_31950: response regulator [K03413]
cheY_2 (bsdcttw_32700): response regulator [K03413]
cheB2 (bsdcttw_05820): chemotaxis response regulator protein-glutamate methylesterase of group 2 operon [K03412; EC 3.1.1.61, 3.5.1.44]
cheB (bsdcttw_31850): chemotaxis response regulator protein-glutamate methylesterase [K03412; EC 3.1.1.61, 3.5.1.44]
chev (bsdcttw_33690): chemotaxis protein CheV [K03415]
bsdcttw_01550: sensor histidine kinase [K07718; EC 2.7.13.3]
bsdcttw_05340: hypothetical protein [K07718; EC 2.7.13.3]
bsdcttw_08630: histidine kinase [K07718; EC 2.7.13.3]
bsdcttw_08900: hypothetical protein [K07718; EC 2.7.13.3]
bsdcttw_09390: two-component sensor histidine kinase [K07718; EC 2.7.13.3]
bsdcttw_09460: hypothetical protein [K07718; EC 2.7.13.3]
bsdcttw_09570: hypothetical protein [K07718; EC 2.7.13.3]
bsdcttw_12110: hypothetical protein [K07718; EC 2.7.13.3]
bsdcttw_13170: hypothetical protein [K07718; EC 2.7.13.3]
bsdcttw_13380: hypothetical protein [K07718; EC 2.7.13.3]
yesM_1 (bsdcttw_14060): sensor histidine kinase YesM [K07718; EC 2.7.13.3]
yesM_2 (bsdcttw_16700): sensor histidine kinase YesM [K07718; EC 2.7.13.3]
bsdcttw_19850: hypothetical protein [K07718; EC 2.7.13.3]
bsdcttw_20540: hypothetical protein [K07718; EC 2.7.13.3]
bsdcttw_22080: histidine kinase [K07718; EC 2.7.13.3]
bsdcttw_27340: histidine kinase [K07718; EC 2.7.13.3]
bsdcttw_29470: hypothetical protein [K07718; EC 2.7.13.3]
bsdcttw_33840: hypothetical protein [K07718; EC 2.7.13.3]
bsdcttw_40500: hypothetical protein [K07718; EC 2.7.13.3]
bsdcttw_41030: histidine kinase [K07718; EC 2.7.13.3]
bsdcttw_42070: putative two-component sensor kinase [K07718; EC 2.7.13.3]
bsdcttw_01540: DNA-binding response regulator [K07720]
bsdcttw_05350: hypothetical protein [K07720]
bsdcttw_08670: DNA-binding response regulator [K07720]
bsdcttw_08890: DNA-binding response regulator [K07720]
bsdcttw_09400: DNA-binding response regulator [K07720]
bsdcttw_09470: hypothetical protein [K07720]
bsdcttw_09580: hypothetical protein [K07720]
bsdcttw_12100: hypothetical protein [K07720]
bsdcttw_13180: hypothetical protein [K07720]
bsdcttw_14050: hypothetical protein [K07720]
bsdcttw_16150: DNA-binding response regulator [K07720]
bsdcttw_19860: hypothetical protein [K07720]
bsdcttw_20550: DNA-binding response regulator [K07720]
bsdcttw_22090: hypothetical protein [K07720]
bsdcttw_25380: AraC family transcriptional regulator [K07720]
bsdcttw_27350: DNA-binding response regulator [K07720]
bsdcttw_29460: putative two-component response regulator [K07720]
bsdcttw_33830: AraC family transcriptional regulator [K07720]
bsdcttw_39260: AraC family transcriptional regulator [K07720]
bsdcttw_40490: hypothetical protein [K07720]
bsdcttw_42080: hypothetical protein [K07720]
bsdcttw_41020: DNA-binding response regulator [K07720]
ptp (bsdcttw_39670): phosphotyrosine protein phosphatase [K25307; EC 3.1.3.48]
mnaA (bsdcttw_38540): UDP-N-acetylglucosamine 2-epimerase [K01791; EC 5.1.3.14]
bsdcttw_20140: hypothetical protein [K01179; EC 3.2.1.4]
bsdcttw_41700: hypothetical protein [K01179; EC 3.2.1.4]
bsdcttw_42770: hypothetical protein [K02398]

[Modules complete in this genome]
Vancomycin resistance, D-Ala-D-Ser type (M00652)
